Mitochondrial fatty acid beta-oxidation in Sander lucioperca

Class: Lipid metabolism. Proteins placed by automatic annotation (unreviewed entries).

Member: medium-chain acyl-CoA dehydrogenase (EC 1.3.8.7). Genes: acadm (A0A8C9XYX1)
  hexanoyl-CoA + oxidized [electron-transfer flavoprotein] + H(+) = (2E)-hexenoyl-CoA + reduced [electron-transfer flavoprotein] [RHEA:43464]
  oxidized [electron-transfer flavoprotein] + hexadecanoyl-CoA + H(+) = (2E)-hexadecenoyl-CoA + reduced [electron-transfer flavoprotein] [RHEA:43448]
  tetradecanoyl-CoA + oxidized [electron-transfer flavoprotein] + H(+) = (2E)-tetradecenoyl-CoA + reduced [electron-transfer flavoprotein] [RHEA:47316]
  dodecanoyl-CoA + oxidized [electron-transfer flavoprotein] + H(+) = (2E)-dodecenoyl-CoA + reduced [electron-transfer flavoprotein] [RHEA:47296]
  a medium-chain 2,3-saturated fatty acyl-CoA + oxidized [electron-transfer flavoprotein] + H(+) = a medium-chain (2E)-enoyl-CoA + reduced [electron-transfer flavoprotein] [RHEA:14477]
  pentanoyl-CoA + oxidized [electron-transfer flavoprotein] + H(+) = (2E)-pentenoyl-CoA + reduced [electron-transfer flavoprotein] [RHEA:43456]
  decanoyl-CoA + oxidized [electron-transfer flavoprotein] + H(+) = (2E)-decenoyl-CoA + reduced [electron-transfer flavoprotein] [RHEA:48176]
  octanoyl-CoA + oxidized [electron-transfer flavoprotein] + H(+) = (2E)-octenoyl-CoA + reduced [electron-transfer flavoprotein] [RHEA:48180]
Member: long-chain-acyl-CoA dehydrogenase (EC 1.3.8.8). Genes: acadl (A0A8D0AZ33)
  hexanoyl-CoA + oxidized [electron-transfer flavoprotein] + H(+) = (2E)-hexenoyl-CoA + reduced [electron-transfer flavoprotein] [RHEA:43464]
  oxidized [electron-transfer flavoprotein] + hexadecanoyl-CoA + H(+) = (2E)-hexadecenoyl-CoA + reduced [electron-transfer flavoprotein] [RHEA:43448]
  tetradecanoyl-CoA + oxidized [electron-transfer flavoprotein] + H(+) = (2E)-tetradecenoyl-CoA + reduced [electron-transfer flavoprotein] [RHEA:47316]
  dodecanoyl-CoA + oxidized [electron-transfer flavoprotein] + H(+) = (2E)-dodecenoyl-CoA + reduced [electron-transfer flavoprotein] [RHEA:47296]
  decanoyl-CoA + oxidized [electron-transfer flavoprotein] + H(+) = (2E)-decenoyl-CoA + reduced [electron-transfer flavoprotein] [RHEA:48176]
  octanoyl-CoA + oxidized [electron-transfer flavoprotein] + H(+) = (2E)-octenoyl-CoA + reduced [electron-transfer flavoprotein] [RHEA:48180]
  eicosanoyl-CoA + oxidized [electron-transfer flavoprotein] + H(+) = (2E)-eicosenoyl-CoA + reduced [electron-transfer flavoprotein] [RHEA:47236]
  octadecanoyl-CoA + oxidized [electron-transfer flavoprotein] + H(+) = (2E)-octadecenoyl-CoA + reduced [electron-transfer flavoprotein] [RHEA:47240]
  a long-chain 2,3-saturated fatty acyl-CoA + oxidized [electron-transfer flavoprotein] + H(+) = a long-chain (2E)-enoyl-CoA + reduced [electron-transfer flavoprotein] [RHEA:17721]
  oxidized [electron-transfer flavoprotein] + (9Z)-octadecenoyl-CoA + H(+) = (2E,9Z)-octadecadienoyl-CoA + reduced [electron-transfer flavoprotein] [RHEA:47300]
  (5Z)-tetradecenoyl-CoA + oxidized [electron-transfer flavoprotein] + H(+) = (2E,5Z)-tetradecadienoyl-CoA + reduced [electron-transfer flavoprotein] [RHEA:47448]
  docosanoyl-CoA + oxidized [electron-transfer flavoprotein] + H(+) = (2E)-docosenoyl-CoA + reduced [electron-transfer flavoprotein] [RHEA:47228]
  tetracosanoyl-CoA + oxidized [electron-transfer flavoprotein] + H(+) = (2E)-tetracosenoyl-CoA + reduced [electron-transfer flavoprotein] [RHEA:47232]
Member: long-chain-acyl-CoA dehydrogenase (EC 1.3.8.8). Genes: acadl (A0A8D0B3R7)
  hexanoyl-CoA + oxidized [electron-transfer flavoprotein] + H(+) = (2E)-hexenoyl-CoA + reduced [electron-transfer flavoprotein] [RHEA:43464]
  oxidized [electron-transfer flavoprotein] + hexadecanoyl-CoA + H(+) = (2E)-hexadecenoyl-CoA + reduced [electron-transfer flavoprotein] [RHEA:43448]
  tetradecanoyl-CoA + oxidized [electron-transfer flavoprotein] + H(+) = (2E)-tetradecenoyl-CoA + reduced [electron-transfer flavoprotein] [RHEA:47316]
  dodecanoyl-CoA + oxidized [electron-transfer flavoprotein] + H(+) = (2E)-dodecenoyl-CoA + reduced [electron-transfer flavoprotein] [RHEA:47296]
  decanoyl-CoA + oxidized [electron-transfer flavoprotein] + H(+) = (2E)-decenoyl-CoA + reduced [electron-transfer flavoprotein] [RHEA:48176]
  octanoyl-CoA + oxidized [electron-transfer flavoprotein] + H(+) = (2E)-octenoyl-CoA + reduced [electron-transfer flavoprotein] [RHEA:48180]
  octadecanoyl-CoA + oxidized [electron-transfer flavoprotein] + H(+) = (2E)-octadecenoyl-CoA + reduced [electron-transfer flavoprotein] [RHEA:47240]
  eicosanoyl-CoA + oxidized [electron-transfer flavoprotein] + H(+) = (2E)-eicosenoyl-CoA + reduced [electron-transfer flavoprotein] [RHEA:47236]
  oxidized [electron-transfer flavoprotein] + (9Z)-octadecenoyl-CoA + H(+) = (2E,9Z)-octadecadienoyl-CoA + reduced [electron-transfer flavoprotein] [RHEA:47300]
  a long-chain 2,3-saturated fatty acyl-CoA + oxidized [electron-transfer flavoprotein] + H(+) = a long-chain (2E)-enoyl-CoA + reduced [electron-transfer flavoprotein] [RHEA:17721]
  (5Z)-tetradecenoyl-CoA + oxidized [electron-transfer flavoprotein] + H(+) = (2E,5Z)-tetradecadienoyl-CoA + reduced [electron-transfer flavoprotein] [RHEA:47448]
  docosanoyl-CoA + oxidized [electron-transfer flavoprotein] + H(+) = (2E)-docosenoyl-CoA + reduced [electron-transfer flavoprotein] [RHEA:47228]
  tetracosanoyl-CoA + oxidized [electron-transfer flavoprotein] + H(+) = (2E)-tetracosenoyl-CoA + reduced [electron-transfer flavoprotein] [RHEA:47232]
Member: medium-chain acyl-CoA dehydrogenase (EC 1.3.8.7). Genes: acadm (A0A8C9XXZ7)
  hexanoyl-CoA + oxidized [electron-transfer flavoprotein] + H(+) = (2E)-hexenoyl-CoA + reduced [electron-transfer flavoprotein] [RHEA:43464]
  tetradecanoyl-CoA + oxidized [electron-transfer flavoprotein] + H(+) = (2E)-tetradecenoyl-CoA + reduced [electron-transfer flavoprotein] [RHEA:47316]
  oxidized [electron-transfer flavoprotein] + hexadecanoyl-CoA + H(+) = (2E)-hexadecenoyl-CoA + reduced [electron-transfer flavoprotein] [RHEA:43448]
  dodecanoyl-CoA + oxidized [electron-transfer flavoprotein] + H(+) = (2E)-dodecenoyl-CoA + reduced [electron-transfer flavoprotein] [RHEA:47296]
  a medium-chain 2,3-saturated fatty acyl-CoA + oxidized [electron-transfer flavoprotein] + H(+) = a medium-chain (2E)-enoyl-CoA + reduced [electron-transfer flavoprotein] [RHEA:14477]
  pentanoyl-CoA + oxidized [electron-transfer flavoprotein] + H(+) = (2E)-pentenoyl-CoA + reduced [electron-transfer flavoprotein] [RHEA:43456]
  decanoyl-CoA + oxidized [electron-transfer flavoprotein] + H(+) = (2E)-decenoyl-CoA + reduced [electron-transfer flavoprotein] [RHEA:48176]
  octanoyl-CoA + oxidized [electron-transfer flavoprotein] + H(+) = (2E)-octenoyl-CoA + reduced [electron-transfer flavoprotein] [RHEA:48180]
Member: long-chain-acyl-CoA dehydrogenase (EC 1.3.8.8). Genes: acadl (A0A8D0AYX0)
  hexanoyl-CoA + oxidized [electron-transfer flavoprotein] + H(+) = (2E)-hexenoyl-CoA + reduced [electron-transfer flavoprotein] [RHEA:43464]
  tetradecanoyl-CoA + oxidized [electron-transfer flavoprotein] + H(+) = (2E)-tetradecenoyl-CoA + reduced [electron-transfer flavoprotein] [RHEA:47316]
  oxidized [electron-transfer flavoprotein] + hexadecanoyl-CoA + H(+) = (2E)-hexadecenoyl-CoA + reduced [electron-transfer flavoprotein] [RHEA:43448]
  dodecanoyl-CoA + oxidized [electron-transfer flavoprotein] + H(+) = (2E)-dodecenoyl-CoA + reduced [electron-transfer flavoprotein] [RHEA:47296]
  decanoyl-CoA + oxidized [electron-transfer flavoprotein] + H(+) = (2E)-decenoyl-CoA + reduced [electron-transfer flavoprotein] [RHEA:48176]
  octanoyl-CoA + oxidized [electron-transfer flavoprotein] + H(+) = (2E)-octenoyl-CoA + reduced [electron-transfer flavoprotein] [RHEA:48180]
  a long-chain 2,3-saturated fatty acyl-CoA + oxidized [electron-transfer flavoprotein] + H(+) = a long-chain (2E)-enoyl-CoA + reduced [electron-transfer flavoprotein] [RHEA:17721]
  eicosanoyl-CoA + oxidized [electron-transfer flavoprotein] + H(+) = (2E)-eicosenoyl-CoA + reduced [electron-transfer flavoprotein] [RHEA:47236]
  oxidized [electron-transfer flavoprotein] + (9Z)-octadecenoyl-CoA + H(+) = (2E,9Z)-octadecadienoyl-CoA + reduced [electron-transfer flavoprotein] [RHEA:47300]
  octadecanoyl-CoA + oxidized [electron-transfer flavoprotein] + H(+) = (2E)-octadecenoyl-CoA + reduced [electron-transfer flavoprotein] [RHEA:47240]
  (5Z)-tetradecenoyl-CoA + oxidized [electron-transfer flavoprotein] + H(+) = (2E,5Z)-tetradecadienoyl-CoA + reduced [electron-transfer flavoprotein] [RHEA:47448]
  docosanoyl-CoA + oxidized [electron-transfer flavoprotein] + H(+) = (2E)-docosenoyl-CoA + reduced [electron-transfer flavoprotein] [RHEA:47228]
  tetracosanoyl-CoA + oxidized [electron-transfer flavoprotein] + H(+) = (2E)-tetracosenoyl-CoA + reduced [electron-transfer flavoprotein] [RHEA:47232]
Member: long-chain-acyl-CoA dehydrogenase (EC 1.3.8.8). Genes: acadl (A0A8D0AWG7)
  hexanoyl-CoA + oxidized [electron-transfer flavoprotein] + H(+) = (2E)-hexenoyl-CoA + reduced [electron-transfer flavoprotein] [RHEA:43464]
  tetradecanoyl-CoA + oxidized [electron-transfer flavoprotein] + H(+) = (2E)-tetradecenoyl-CoA + reduced [electron-transfer flavoprotein] [RHEA:47316]
  oxidized [electron-transfer flavoprotein] + hexadecanoyl-CoA + H(+) = (2E)-hexadecenoyl-CoA + reduced [electron-transfer flavoprotein] [RHEA:43448]
  dodecanoyl-CoA + oxidized [electron-transfer flavoprotein] + H(+) = (2E)-dodecenoyl-CoA + reduced [electron-transfer flavoprotein] [RHEA:47296]
  decanoyl-CoA + oxidized [electron-transfer flavoprotein] + H(+) = (2E)-decenoyl-CoA + reduced [electron-transfer flavoprotein] [RHEA:48176]
  octanoyl-CoA + oxidized [electron-transfer flavoprotein] + H(+) = (2E)-octenoyl-CoA + reduced [electron-transfer flavoprotein] [RHEA:48180]
  a long-chain 2,3-saturated fatty acyl-CoA + oxidized [electron-transfer flavoprotein] + H(+) = a long-chain (2E)-enoyl-CoA + reduced [electron-transfer flavoprotein] [RHEA:17721]
  oxidized [electron-transfer flavoprotein] + (9Z)-octadecenoyl-CoA + H(+) = (2E,9Z)-octadecadienoyl-CoA + reduced [electron-transfer flavoprotein] [RHEA:47300]
  eicosanoyl-CoA + oxidized [electron-transfer flavoprotein] + H(+) = (2E)-eicosenoyl-CoA + reduced [electron-transfer flavoprotein] [RHEA:47236]
  octadecanoyl-CoA + oxidized [electron-transfer flavoprotein] + H(+) = (2E)-octadecenoyl-CoA + reduced [electron-transfer flavoprotein] [RHEA:47240]
  docosanoyl-CoA + oxidized [electron-transfer flavoprotein] + H(+) = (2E)-docosenoyl-CoA + reduced [electron-transfer flavoprotein] [RHEA:47228]
  (5Z)-tetradecenoyl-CoA + oxidized [electron-transfer flavoprotein] + H(+) = (2E,5Z)-tetradecadienoyl-CoA + reduced [electron-transfer flavoprotein] [RHEA:47448]
  tetracosanoyl-CoA + oxidized [electron-transfer flavoprotein] + H(+) = (2E)-tetracosenoyl-CoA + reduced [electron-transfer flavoprotein] [RHEA:47232]
Member: long-chain-acyl-CoA dehydrogenase (EC 1.3.8.8). Genes: acadl (A0A8D0B3D7)
  hexanoyl-CoA + oxidized [electron-transfer flavoprotein] + H(+) = (2E)-hexenoyl-CoA + reduced [electron-transfer flavoprotein] [RHEA:43464]
  tetradecanoyl-CoA + oxidized [electron-transfer flavoprotein] + H(+) = (2E)-tetradecenoyl-CoA + reduced [electron-transfer flavoprotein] [RHEA:47316]
  oxidized [electron-transfer flavoprotein] + hexadecanoyl-CoA + H(+) = (2E)-hexadecenoyl-CoA + reduced [electron-transfer flavoprotein] [RHEA:43448]
  dodecanoyl-CoA + oxidized [electron-transfer flavoprotein] + H(+) = (2E)-dodecenoyl-CoA + reduced [electron-transfer flavoprotein] [RHEA:47296]
  decanoyl-CoA + oxidized [electron-transfer flavoprotein] + H(+) = (2E)-decenoyl-CoA + reduced [electron-transfer flavoprotein] [RHEA:48176]
  octanoyl-CoA + oxidized [electron-transfer flavoprotein] + H(+) = (2E)-octenoyl-CoA + reduced [electron-transfer flavoprotein] [RHEA:48180]
  a long-chain 2,3-saturated fatty acyl-CoA + oxidized [electron-transfer flavoprotein] + H(+) = a long-chain (2E)-enoyl-CoA + reduced [electron-transfer flavoprotein] [RHEA:17721]
  oxidized [electron-transfer flavoprotein] + (9Z)-octadecenoyl-CoA + H(+) = (2E,9Z)-octadecadienoyl-CoA + reduced [electron-transfer flavoprotein] [RHEA:47300]
  octadecanoyl-CoA + oxidized [electron-transfer flavoprotein] + H(+) = (2E)-octadecenoyl-CoA + reduced [electron-transfer flavoprotein] [RHEA:47240]
  eicosanoyl-CoA + oxidized [electron-transfer flavoprotein] + H(+) = (2E)-eicosenoyl-CoA + reduced [electron-transfer flavoprotein] [RHEA:47236]
  docosanoyl-CoA + oxidized [electron-transfer flavoprotein] + H(+) = (2E)-docosenoyl-CoA + reduced [electron-transfer flavoprotein] [RHEA:47228]
  (5Z)-tetradecenoyl-CoA + oxidized [electron-transfer flavoprotein] + H(+) = (2E,5Z)-tetradecadienoyl-CoA + reduced [electron-transfer flavoprotein] [RHEA:47448]
  tetracosanoyl-CoA + oxidized [electron-transfer flavoprotein] + H(+) = (2E)-tetracosenoyl-CoA + reduced [electron-transfer flavoprotein] [RHEA:47232]
